Peptidoglycan recycling in Usitatibacter rugosus

Class: Cell wall biogenesis. Proteins placed by automatic annotation (unreviewed entries).

Member: anhydro-N-acetylmuramic acid kinase (EC 2.7.1.170). Genes: anmK (DSM104443_00429, A0A6M4GPY6)
  1,6-anhydro-N-acetyl-beta-muramate + ATP + H2O = N-acetyl-D-muramate 6-phosphate + ADP + H(+) [RHEA:24952]
Member: UDP-N-acetylmuramate L-alanyl-gamma-D-glutamyl-meso-2,6-diaminoheptanedioate ligase (EC 6.3.2.45). Genes: mpl (DSM104443_04202, A0A6M4H1X3)
  UDP-N-acetyl-alpha-D-muramate + L-alanyl-gamma-D-glutamyl-meso-2,6-diaminopimelate + ATP = UDP-N-acetyl-alpha-D-muramoyl-L-alanyl-gamma-D-glutamyl-meso-2,6-diaminopimelate + ADP + phosphate + H(+) [RHEA:29563]
Other members. Genes: nagZ (DSM104443_02374, A0A6M4GVL4)
